# Solyc04g078640.1 targets

Organism: Solanum lycopersicum
Source: PlantRegMap
Method: promoter motif matches that lie in conserved elements or pass the FunTFBS conservation filter

Targets with a functional binding site (FunTFBS) (262):
ABCG8, ARF12, CrtR-b2, Dof22, ERF-F7, ERF36, fw2.2, GAL83, HSFA3, IMPCHase, MADS1, MAPK12, PDH, sbt4d, Solyc00g009090.2, Solyc00g024690.1, Solyc00g025530.1, Solyc00g036760.1, Solyc00g075440.1, Solyc00g125260.1, Solyc00g207960.1, Solyc00g269810.1, Solyc00g286030.1, Solyc01g005250.2, Solyc01g005860.2,
Solyc01g006200.2, Solyc01g006710.2, Solyc01g007220.2, Solyc01g008260.2, Solyc01g008810.2, Solyc01g010950.2, Solyc01g011040.2, Solyc01g014290.1, Solyc01g016730.1, Solyc01g017950.1, Solyc01g058540.2, Solyc01g058590.1, Solyc01g059820.1, Solyc01g067930.2, Solyc01g068100.2, Solyc01g073710.2, Solyc01g080130.2, Solyc01g080470.2, Solyc01g080840.2, Solyc01g086690.2, Solyc01g088630.1, Solyc01g091510.2, Solyc01g102460.2, Solyc01g103200.2, Solyc01g105380.1,
Solyc01g105520.2, Solyc01g108450.2, Solyc01g109150.2, Solyc01g110220.1, Solyc01g110890.1, Solyc01g111040.2, Solyc01g111570.2, Solyc01g112260.2, Solyc02g014130.1, Solyc02g032740.1, Solyc02g032760.1, Solyc02g061680.1, Solyc02g062360.2, Solyc02g062400.2, Solyc02g062940.2, Solyc02g067520.2, Solyc02g067620.1, Solyc02g069790.2, Solyc02g069910.1, Solyc02g079380.1, Solyc02g080950.1, Solyc02g082690.2, Solyc02g083780.1, Solyc02g086090.2, Solyc02g087720.1,
Solyc02g089680.2, Solyc02g092330.2, Solyc02g092480.2, Solyc02g093980.2, Solyc03g032060.1, Solyc03g033250.1, Solyc03g043630.1, Solyc03g081220.1, Solyc03g082660.2, Solyc03g095780.1, Solyc03g096630.1, Solyc03g098200.2, Solyc03g113650.2, Solyc03g114040.2, Solyc03g114360.2, Solyc03g118090.2, Solyc03g120070.2, Solyc03g120170.1, Solyc03g121020.2, Solyc04g007510.2, Solyc04g007830.2, Solyc04g009870.1, Solyc04g011510.2, Solyc04g016160.2, Solyc04g024520.2,
Solyc04g039620.2, Solyc04g050780.1, Solyc04g050990.2, Solyc04g054170.2, Solyc04g064860.1, Solyc04g071090.2, Solyc04g072230.2, Solyc04g076940.2, Solyc04g080130.2, Solyc04g080230.2, Solyc04g081810.2, Solyc04g081890.1, Solyc04g082690.1, Solyc05g008410.1, Solyc05g009820.2, Solyc05g009890.1, Solyc05g009910.2, Solyc05g023680.2, Solyc05g024110.1, Solyc05g041220.1, Solyc05g044620.1, Solyc05g051000.2, Solyc05g051340.1, Solyc05g051840.1, Solyc05g052420.1,
Solyc05g052630.2, Solyc05g052850.2, Solyc05g056460.2, Solyc06g005680.2, Solyc06g008520.2, Solyc06g016760.1, Solyc06g030630.1, Solyc06g035840.1, Solyc06g052040.2, Solyc06g053240.2, Solyc06g053250.1, Solyc06g062410.1, Solyc06g063240.2, Solyc06g073980.2, Solyc06g074040.1, Solyc06g074070.2, Solyc06g074160.1, Solyc06g075300.1, Solyc06g083310.2, Solyc07g020780.1, Solyc07g021700.2, Solyc07g032080.2, Solyc07g040730.1, Solyc07g047980.1, Solyc07g063340.2,
Solyc07g065910.1, Solyc07g065960.1, Solyc07g066070.2, Solyc07g066570.2, Solyc08g005570.2, Solyc08g006520.1, Solyc08g006670.2, Solyc08g008190.2, Solyc08g013820.2, Solyc08g060940.1, Solyc08g062000.1, Solyc08g062700.2, Solyc08g066550.2, Solyc08g067920.2, Solyc08g068330.2, Solyc08g068800.2, Solyc08g068880.1, Solyc08g074550.2, Solyc08g075650.2, Solyc08g075660.1, Solyc08g078990.1, Solyc08g079550.1, Solyc08g080460.1, Solyc08g081560.1, Solyc09g005700.2,
Solyc09g005710.1, Solyc09g007200.2, Solyc09g007950.1, Solyc09g008140.2, Solyc09g009840.1, Solyc09g018910.1, Solyc09g037160.1, Solyc09g055980.1, Solyc09g065160.2, Solyc09g074890.1, Solyc09g083100.1, Solyc09g083320.1, Solyc09g089980.1, Solyc09g098540.2, Solyc10g005690.2, Solyc10g008850.1, Solyc10g039260.1, Solyc10g045170.1, Solyc10g045180.1, Solyc10g051090.1, Solyc10g051340.1, Solyc10g076360.1, Solyc10g076420.1, Solyc10g078470.1, Solyc10g079190.1,
Solyc10g079510.1, Solyc10g079890.1, Solyc10g080020.1, Solyc10g081040.1, Solyc10g081780.1, Solyc10g081810.1, Solyc10g083180.1, Solyc10g083990.1, Solyc10g084550.1, Solyc10g085050.1, Solyc10g085300.1, Solyc10g085410.1, Solyc10g085790.1, Solyc11g005130.1, Solyc11g005490.1, Solyc11g006190.1, Solyc11g007360.1, Solyc11g010360.1, Solyc11g010630.2, Solyc11g011020.1, Solyc11g012100.1, Solyc11g012720.1, Solyc11g013060.1, Solyc11g013530.1, Solyc11g020710.1,
Solyc11g056650.1, Solyc11g065370.1, Solyc11g065640.1, Solyc11g066020.1, Solyc11g066260.1, Solyc11g068890.1, Solyc11g068900.1, Solyc11g069170.1, Solyc11g069400.1, Solyc11g071370.1, Solyc11g071910.1, Solyc11g072270.1, Solyc11g072650.1, Solyc11g073150.1, Solyc12g005260.1, Solyc12g007070.1, Solyc12g007110.1, Solyc12g008780.1, Solyc12g008970.1, Solyc12g010180.1, Solyc12g010390.1, Solyc12g010890.1, Solyc12g011460.1, Solyc12g013480.1, Solyc12g014280.1,
Solyc12g017260.1, Solyc12g038860.1, Solyc12g055790.1, Solyc12g087950.1, Solyc12g088900.1, Solyc12g095960.1, Solyc12g096210.1, Solyc12g098760.1, Solyc12g098790.1, SRG2, TCP16, ZF2

Targets with a motif in a conserved element (653):
ABCB25, ABCF6, ABCG43, AdBiL, AFRR, AMT1-1, APX6, CHRD, CIPK6, csn5, DAD1, ERF-E5, ERF84, EZ2, GABA-TP1, GGH3, GolS2, ht1, IAA29, krp4, MBF1, MKK2, MKK4, mpka1;1, PIP2-6,
PURA, SAP10, Solyc00g011140.1, Solyc00g011150.1, Solyc00g011160.1, Solyc00g014850.1, Solyc00g019730.1, Solyc00g019980.2, Solyc00g020000.1, Solyc00g094520.1, Solyc00g112810.1, Solyc00g125980.1, Solyc00g164580.1, Solyc00g201060.1, Solyc00g230070.1, Solyc00g230080.1, Solyc00g313030.1, Solyc01g007190.2, Solyc01g007680.1, Solyc01g007700.2, Solyc01g007710.2, Solyc01g007720.2, Solyc01g007770.2, Solyc01g008170.2, Solyc01g008190.2,
Solyc01g008280.2, Solyc01g009100.2, Solyc01g010400.1, Solyc01g010440.2, Solyc01g010570.2, Solyc01g016380.2, Solyc01g017510.1, Solyc01g020120.1, Solyc01g020460.1, Solyc01g058390.2, Solyc01g058490.1, Solyc01g065780.1, Solyc01g065790.1, Solyc01g065800.1, Solyc01g066610.2, Solyc01g066740.2, Solyc01g068000.2, Solyc01g068020.2, Solyc01g068480.2, Solyc01g068590.2, Solyc01g068600.2, Solyc01g073730.2, Solyc01g079660.2, Solyc01g080670.2, Solyc01g087020.2,
Solyc01g087040.2, Solyc01g087210.2, Solyc01g088100.2, Solyc01g088820.2, Solyc01g090650.1, Solyc01g090680.2, Solyc01g091130.2, Solyc01g091930.2, Solyc01g094040.2, Solyc01g095220.2, Solyc01g095280.2, Solyc01g095640.1, Solyc01g095890.2, Solyc01g096210.2, Solyc01g096290.2, Solyc01g096830.2, Solyc01g098310.1, Solyc01g100540.2, Solyc01g100660.2, Solyc01g103640.2, Solyc01g103850.2, Solyc01g107330.2, Solyc01g107460.2, Solyc01g110000.2, Solyc01g110490.2,
Solyc01g111270.2, Solyc01g112150.2, Solyc01g112160.2, Solyc02g011880.1, Solyc02g030100.2, Solyc02g038690.1, Solyc02g050200.1, Solyc02g062590.2, Solyc02g062720.2, Solyc02g062910.1, Solyc02g065470.1, Solyc02g065490.2, Solyc02g065800.1, Solyc02g067860.2, Solyc02g071120.2, Solyc02g072080.1, Solyc02g076730.2, Solyc02g076740.1, Solyc02g076840.2, Solyc02g077730.2, Solyc02g077890.2, Solyc02g078030.1, Solyc02g078550.2, Solyc02g078620.1, Solyc02g078820.2,
Solyc02g079240.1, Solyc02g079360.1, Solyc02g079390.2, Solyc02g081180.1, Solyc02g081280.1, Solyc02g081530.1, Solyc02g082180.2, Solyc02g082550.2, Solyc02g082740.1, Solyc02g083430.1, Solyc02g083840.1, Solyc02g083850.2, Solyc02g083940.2, Solyc02g084400.2, Solyc02g084680.2, Solyc02g085210.1, Solyc02g085490.1, Solyc02g085540.1, Solyc02g085580.2, Solyc02g085660.1, Solyc02g085840.2, Solyc02g086440.2, Solyc02g086840.2, Solyc02g087710.2, Solyc02g088110.2,
Solyc02g088170.1, Solyc02g088660.2, Solyc02g088770.2, Solyc02g088860.1, Solyc02g089780.2, Solyc02g090180.2, Solyc02g090760.2, Solyc02g090870.1, Solyc02g091410.2, Solyc02g091670.1, Solyc02g092740.1, Solyc02g093060.2, Solyc02g093130.1, Solyc02g093760.2, Solyc02g093950.2, Solyc02g094210.1, Solyc03g005310.2, Solyc03g006310.2, Solyc03g007010.2, Solyc03g007310.2, Solyc03g013220.1, Solyc03g019920.1, Solyc03g031950.1, Solyc03g044430.2, Solyc03g058390.1,
Solyc03g078290.2, Solyc03g082440.1, Solyc03g083210.2, Solyc03g093800.1, Solyc03g093990.2, Solyc03g094080.2, Solyc03g094090.2, Solyc03g095380.1, Solyc03g096770.1, Solyc03g097350.2, Solyc03g097420.2, Solyc03g097980.2, Solyc03g098590.2, Solyc03g110910.2, Solyc03g111020.2, Solyc03g111150.2, Solyc03g111210.2, Solyc03g111320.1, Solyc03g112120.1, Solyc03g112150.1, Solyc03g113190.1, Solyc03g113230.1, Solyc03g113630.2, Solyc03g113750.1, Solyc03g115490.1,
Solyc03g115580.2, Solyc03g115740.1, Solyc03g115760.2, Solyc03g116720.1, Solyc03g116730.2, Solyc03g117030.1, Solyc03g118800.2, Solyc03g119810.1, Solyc03g119930.1, Solyc03g119950.1, Solyc03g120300.2, Solyc03g120480.2, Solyc03g121380.2, Solyc03g121620.1, Solyc03g121960.2, Solyc03g122300.1, Solyc04g005160.1, Solyc04g005870.1, Solyc04g007740.1, Solyc04g008450.2, Solyc04g008600.2, Solyc04g008790.1, Solyc04g009380.1, Solyc04g009960.2, Solyc04g010000.2,
Solyc04g011380.2, Solyc04g015470.2, Solyc04g017710.2, Solyc04g025910.1, Solyc04g026070.1, Solyc04g039800.1, Solyc04g039840.1, Solyc04g050110.1, Solyc04g054810.2, Solyc04g055050.1, Solyc04g055250.2, Solyc04g056350.1, Solyc04g057830.1, Solyc04g064750.1, Solyc04g071100.1, Solyc04g072020.2, Solyc04g074280.1, Solyc04g074550.2, Solyc04g074710.2, Solyc04g076100.2, Solyc04g076290.2, Solyc04g077430.2, Solyc04g077460.2, Solyc04g077940.2, Solyc04g077950.2,
Solyc04g078420.1, Solyc04g078490.1, Solyc04g079310.2, Solyc04g079420.2, Solyc04g080450.1, Solyc04g080860.1, Solyc04g080870.1, Solyc04g080970.2, Solyc04g081440.2, Solyc04g082110.2, Solyc04g082990.2, Solyc05g005690.1, Solyc05g006080.1, Solyc05g007150.2, Solyc05g007560.2, Solyc05g007590.2, Solyc05g007600.1, Solyc05g008450.2, Solyc05g008680.1, Solyc05g008870.2, Solyc05g009350.2, Solyc05g010790.1, Solyc05g012130.2, Solyc05g012460.2, Solyc05g012480.2,
Solyc05g013100.1, Solyc05g013110.1, Solyc05g013480.2, Solyc05g013880.1, Solyc05g014410.1, Solyc05g014760.2, Solyc05g018340.2, Solyc05g018750.2, Solyc05g023820.2, Solyc05g023930.1, Solyc05g025570.1, Solyc05g025710.1, Solyc05g026380.1, Solyc05g045860.1, Solyc05g045870.1, Solyc05g047390.1, Solyc05g051420.1, Solyc05g052170.2, Solyc05g052550.1, Solyc05g052840.1, Solyc05g052980.2, Solyc05g054070.2, Solyc05g054240.2, Solyc05g054730.2, Solyc05g055110.2,
Solyc05g055300.1, Solyc06g005110.2, Solyc06g005490.2, Solyc06g005640.1, Solyc06g005730.2, Solyc06g005740.1, Solyc06g005860.1, Solyc06g006100.2, Solyc06g007580.1, Solyc06g008210.2, Solyc06g008330.1, Solyc06g010030.2, Solyc06g010060.1, Solyc06g011630.1, Solyc06g017860.1, Solyc06g031680.2, Solyc06g036330.1, Solyc06g043020.1, Solyc06g043270.1, Solyc06g048470.2, Solyc06g051540.2, Solyc06g051570.2, Solyc06g052080.2, Solyc06g053420.2, Solyc06g060260.2,
Solyc06g060270.2, Solyc06g063430.1, Solyc06g064920.1, Solyc06g065050.1, Solyc06g066110.1, Solyc06g066610.2, Solyc06g066800.1, Solyc06g067880.2, Solyc06g068100.1, Solyc06g068410.2, Solyc06g069510.2, Solyc06g069520.2, Solyc06g069670.2, Solyc06g072250.2, Solyc06g072260.1, Solyc06g072830.2, Solyc06g073300.1, Solyc06g074000.1, Solyc06g074610.1, Solyc06g074750.1, Solyc06g075640.1, Solyc06g075800.1, Solyc06g076650.2, Solyc06g076700.1, Solyc06g076870.2,
Solyc06g081980.1, Solyc06g082220.2, Solyc06g083120.1, Solyc06g083430.1, Solyc06g084470.2, Solyc06g084480.2, Solyc06g084510.2, Solyc07g006790.2, Solyc07g006820.2, Solyc07g006910.2, Solyc07g007040.2, Solyc07g007110.2, Solyc07g015970.1, Solyc07g025130.1, Solyc07g040940.2, Solyc07g041070.2, Solyc07g041750.2, Solyc07g042080.2, Solyc07g042970.2, Solyc07g043000.2, Solyc07g044760.2, Solyc07g045150.2, Solyc07g045170.2, Solyc07g049730.2, Solyc07g051880.1,
Solyc07g051920.1, Solyc07g052310.1, Solyc07g054310.1, Solyc07g054470.1, Solyc07g054730.1, Solyc07g055170.1, Solyc07g055910.2, Solyc07g063210.2, Solyc07g063890.2, Solyc07g064230.2, Solyc07g064350.1, Solyc07g064520.2, Solyc07g065040.2, Solyc07g065170.2, Solyc07g065230.1, Solyc07g065670.1, Solyc07g065760.1, Solyc07g066190.1, Solyc08g005060.2, Solyc08g005930.1, Solyc08g006160.2, Solyc08g007000.2, Solyc08g007170.1, Solyc08g007370.2, Solyc08g007470.1,
Solyc08g007770.2, Solyc08g007990.2, Solyc08g008440.1, Solyc08g013790.1, Solyc08g022160.1, Solyc08g029280.1, Solyc08g029290.1, Solyc08g042010.2, Solyc08g045770.1, Solyc08g045880.1, Solyc08g059660.1, Solyc08g062050.1, Solyc08g062140.1, Solyc08g065230.1, Solyc08g065430.2, Solyc08g065850.1, Solyc08g065940.2, Solyc08g065950.1, Solyc08g066140.2, Solyc08g067050.2, Solyc08g067420.2, Solyc08g067430.2, Solyc08g067980.1, Solyc08g068050.2, Solyc08g068260.1,
Solyc08g074240.2, Solyc08g074380.1, Solyc08g076080.2, Solyc08g076610.2, Solyc08g077430.2, Solyc08g078320.2, Solyc08g079590.1, Solyc08g080530.1, Solyc08g082200.2, Solyc08g082590.2, Solyc08g082720.2, Solyc08g082730.2, Solyc08g083080.2, Solyc08g083380.2, Solyc09g006000.2, Solyc09g007250.2, Solyc09g007330.2, Solyc09g007380.2, Solyc09g007650.1, Solyc09g008210.1, Solyc09g008470.2, Solyc09g009140.2, Solyc09g009440.1, Solyc09g009680.2, Solyc09g010050.1,
Solyc09g010140.1, Solyc09g010780.2, Solyc09g011150.1, Solyc09g011860.2, Solyc09g014160.1, Solyc09g014720.1, Solyc09g015140.2, Solyc09g015220.1, Solyc09g018830.2, Solyc09g050100.1, Solyc09g050110.1, Solyc09g055470.1, Solyc09g057810.1, Solyc09g059310.2, Solyc09g059440.1, Solyc09g060090.2, Solyc09g064840.2, Solyc09g066210.2, Solyc09g074420.2, Solyc09g075280.1, Solyc09g075780.1, Solyc09g082150.1, Solyc09g082380.2, Solyc09g082800.2, Solyc09g082960.1,
Solyc09g089910.1, Solyc09g090340.1, Solyc09g090380.1, Solyc09g091230.2, Solyc09g091420.2, Solyc09g092240.2, Solyc09g097850.1, Solyc09g098140.2, Solyc09g098360.2, Solyc10g005280.1, Solyc10g006140.2, Solyc10g006300.2, Solyc10g006360.1, Solyc10g006410.2, Solyc10g009130.2, Solyc10g009170.1, Solyc10g011880.1, Solyc10g019160.1, Solyc10g019260.1, Solyc10g031550.1, Solyc10g044450.1, Solyc10g044740.1, Solyc10g045400.1, Solyc10g045610.1, Solyc10g048060.1,
Solyc10g050890.1, Solyc10g054040.1, Solyc10g054560.1, Solyc10g055390.1, Solyc10g055520.1, Solyc10g055570.1, Solyc10g055580.1, Solyc10g055610.1, Solyc10g074650.1, Solyc10g076930.1, Solyc10g078540.1, Solyc10g078660.1, Solyc10g078930.1, Solyc10g079850.1, Solyc10g079970.1, Solyc10g080440.1, Solyc10g081230.1, Solyc10g081680.1, Solyc10g081790.1, Solyc10g081900.1, Solyc10g083140.1, Solyc10g083230.1, Solyc10g083260.1, Solyc10g083730.1, Solyc10g083760.1,
Solyc10g083880.1, Solyc10g084100.1, Solyc10g084640.1, Solyc10g084820.1, Solyc10g085070.1, Solyc10g086120.1, Solyc11g005050.1, Solyc11g005280.1, Solyc11g005660.1, Solyc11g005950.1, Solyc11g006080.1, Solyc11g006390.1, Solyc11g006760.1, Solyc11g007670.1, Solyc11g007770.1, Solyc11g007840.1, Solyc11g008290.1, Solyc11g008360.1, Solyc11g008380.1, Solyc11g008670.1, Solyc11g008780.1, Solyc11g010180.1, Solyc11g010510.1, Solyc11g011010.1, Solyc11g011480.1,
Solyc11g011880.1, Solyc11g012130.1, Solyc11g012440.1, Solyc11g013190.1, Solyc11g013270.1, Solyc11g013760.1, Solyc11g017420.1, Solyc11g018560.1, Solyc11g021140.1, Solyc11g021150.1, Solyc11g030380.1, Solyc11g030390.1, Solyc11g030570.1, Solyc11g030800.1, Solyc11g030900.1, Solyc11g030910.1, Solyc11g032200.1, Solyc11g032230.1, Solyc11g039830.1, Solyc11g040110.1, Solyc11g042640.1, Solyc11g043180.1, Solyc11g045050.1, Solyc11g056300.1, Solyc11g056320.1,
Solyc11g056530.1, Solyc11g063630.1, Solyc11g064800.1, Solyc11g065630.1, Solyc11g065750.1, Solyc11g066100.1, Solyc11g066560.1, Solyc11g066650.1, Solyc11g066780.1, Solyc11g067090.1, Solyc11g068460.1, Solyc11g068500.1, Solyc11g068830.1, Solyc11g069940.1, Solyc11g070030.1, Solyc11g070050.1, Solyc11g071540.1, Solyc11g071660.1, Solyc11g071920.1, Solyc11g071930.1, Solyc11g072440.1, Solyc11g073080.1, Solyc11g073190.1, Solyc11g073270.1, Solyc11g073280.1,
Solyc12g005500.1, Solyc12g005540.1, Solyc12g007130.1, Solyc12g008590.1, Solyc12g008630.1, Solyc12g009030.1, Solyc12g009210.1, Solyc12g009500.1, Solyc12g010090.1, Solyc12g010110.1, Solyc12g010430.1, Solyc12g010900.1, Solyc12g013470.1, Solyc12g013810.1, Solyc12g014030.1, Solyc12g014120.1, Solyc12g014190.1, Solyc12g017410.1, Solyc12g017830.1, Solyc12g035820.1, Solyc12g038070.1, Solyc12g038200.1, Solyc12g038530.1, Solyc12g038700.1, Solyc12g042750.1,
Solyc12g042900.1, Solyc12g044610.1, Solyc12g044640.1, Solyc12g044800.1, Solyc12g049330.1, Solyc12g056170.1, Solyc12g056340.1, Solyc12g056420.1, Solyc12g056760.1, Solyc12g056830.1, Solyc12g088720.1, Solyc12g089310.1, Solyc12g094510.1, Solyc12g094590.1, Solyc12g096420.1, Solyc12g096470.1, Solyc12g096520.1, Solyc12g096780.1, Solyc12g098400.1, Solyc12g098520.1, Solyc12g098630.1, Solyc12g098770.1, Solyc12g099710.1, SWI3D, UBC1,
VPE4, vsf-1, ZEP
